Organism: Tropicimonas isoalkanivorans. Proteins placed by automatic annotation (unreviewed entries).

Sub-pathway: glycine from L-threonine
Step 1 of 2: L-threonine 3-dehydrogenase (EC 1.1.1.103). Genes: tdh (SAMN04488094_113100, A0A1I1NYM3)
  L-threonine + NAD(+) = (2S)-2-amino-3-oxobutanoate + NADH + H(+) [RHEA:13161]
Step 2 of 2: glycine C-acetyltransferase (EC 2.3.1.29). Genes: kbl (SAMN04488094_113101, A0A1I1P747)
  glycine + acetyl-CoA = (2S)-2-amino-3-oxobutanoate + CoA [RHEA:20736]

Pathway: L-threonine degradation via oxydo-reductase pathway (amino-acid degradation) in Tropicimonas isoalkanivorans.
